Organism: Kluyvera genomosp. 3. Proteins placed by automatic annotation (unreviewed entries).

Member: N-acetylmuramic acid 6-phosphate etherase (EC 4.2.1.126). Genes: murQ (GY169_03880, A0A6G9RGC9), murQ (GY169_00510, A0A6G9RHU4)
  N-acetyl-D-muramate 6-phosphate + H2O = N-acetyl-D-glucosamine 6-phosphate + (R)-lactate [RHEA:26410]

Pathway: N-acetylmuramate degradation (amino-sugar metabolism) in Kluyvera genomosp. 3.
